Glyoxylate cycle in Devosia insulae DS-56

Class: Carbohydrate metabolism. Proteins placed by automatic annotation (unreviewed entries).

Sub-pathway: (S)-malate from isocitrate
Step 2 of 2: malate synthase (EC 2.3.3.9). Genes: glcB (VW23_013005, A0A1E5XU75)
  glyoxylate + acetyl-CoA + H2O = (S)-malate + CoA + H(+) [RHEA:18181]
